Organism: Xenorhabdus vietnamensis. Proteins placed by automatic annotation (unreviewed entries).

Sub-pathway: IMP from hypoxanthine
Step 1 of 1: hypoxanthine phosphoribosyltransferase (EC 2.4.2.8). Genes: Xvie_01306 (A0A1Y2SHJ9)
  GMP + diphosphate = guanine + 5-phospho-alpha-D-ribose 1-diphosphate [RHEA:25424]
  IMP + diphosphate = hypoxanthine + 5-phospho-alpha-D-ribose 1-diphosphate [RHEA:17973]

Sub-pathway: IMP from inosine
Step 1 of 1: inosine kinase (EC 2.7.1.73). Genes: gsk (Xvie_00243, A0A1Y2SLH8)
  guanosine + ATP = GMP + ADP + H(+) [RHEA:27710]
  inosine + ATP = IMP + ADP + H(+) [RHEA:21140]

Pathway: IMP biosynthesis via salvage pathway (purine metabolism) in Xenorhabdus vietnamensis.
